alpha-Linolenic acid metabolism - Rhodoferax ferrireducens
KEGG pathway rfr00592
Organism: Rhodoferax ferrireducens (Prokaryotes > Bacteria > Betaproteobacteria > Rhodoferax)
Projected from a reference pathway through KEGG orthologs, so not all of it need apply to this organism.
Class: Metabolism > Lipid metabolism

## Reactions
3-Oxo-OPC8-CoA => OPC6-CoA. OPC6-CoA + Acetyl-CoA <=> CoA + 3-Oxo-OPC8-CoA (R07891, EC 2.3.1.16). Catalysed by acetyl-CoA acyltransferase: Rfer_3516, Rfer_4205.
3-Oxo-OPC6-CoA => OPC4-CoA. OPC4-CoA + Acetyl-CoA <=> CoA + 3-Oxo-OPC6-CoA (R07895, EC 2.3.1.16). Catalysed by acetyl-CoA acyltransferase: Rfer_3516, Rfer_4205.
3-Oxo-OPC4-CoA => (+)-7-Isojasmonic acid CoA. (+)-7-Isojasmonic acid CoA + Acetyl-CoA <=> CoA + 3-Oxo-OPC4-CoA (R07899, EC 2.3.1.16). Catalysed by acetyl-CoA acyltransferase: Rfer_3516, Rfer_4205.
Phosphatidylcholine => (9Z,12Z,15Z)-Octadecatrienoic acid. Phosphatidylcholine + H2O <=> 1-Acyl-sn-glycero-3-phosphocholine + (9Z,12Z,15Z)-Octadecatrienoic acid (R07859, EC 3.1.1.4). Catalysed by phospholipase A1/A2: Rfer_0525.
Phosphatidylcholine => (9Z,12Z,15Z)-Octadecatrienoic acid. Phosphatidylcholine + H2O <=> 2-Acyl-sn-glycero-3-phosphocholine + (9Z,12Z,15Z)-Octadecatrienoic acid (R07860, EC 3.1.1.32). Catalysed by phospholipase A1/A2: Rfer_0525.
